One subsystem of EMBL GEMs Desulfurella amilsii TR1, a genome-scale metabolic model of Desulfurella amilsii TR1: 6 reactions and 10 genes.
The model file names no subsystems; reactions are grouped by the subsystem or pathway that their identifiers have in BiGG, VMH, KEGG or MetaCyc, so a group may be only a fragment of its pathway.

- ATP + L-Glutamate + Ammonium → ADP + L-Glutamine + H+ + Phosphate in the cytosol. Glutamine synthetase (EC 6.3.1.2), encoded by WP_086033796.1.
- 2-Oxoglutarate + L-Glutamine + H+ + NADH → 2 L-Glutamate + NAD+ in the cytosol. Glutamate synthase  NADH2 (EC 1.4.1.14), encoded by WP_086034495.1 and WP_086034496.1 and WP_086034497.1 and WP_086034498.1 and WP_086034499.1.
- L-Glutamate + H+ → 4-Aminobutanoate + CO2 in the cytosol. Glutamate Decarboxylase (EC 4.1.1.15), encoded by WP_086032910.1.
- L-Glutamate + H2O + NAD+ → 2-Oxoglutarate + H+ + NADH + Ammonium in the cytosol. Glutamate dehydrogenase  NAD (EC 1.4.1.4), encoded by WP_086034241.1.
- L-Glutamate + H2O + NADP+ ⇌ 2-Oxoglutarate + H+ + NADPH + Ammonium in the cytosol. Glutamate dehydrogenase (NADP) (EC 1.4.1.4), encoded by WP_086033071.1.
- 2-Oxoglutarate + L-Glutamine + H+ + NADPH → 2 L-Glutamate + NADP+ in the cytosol. Glutamate synthase (NADPH) (EC 1.4.1.13), encoded by WP_086034499.1 and WP_086034555.1.

Genes: WP_086033796.1, WP_086032910.1, WP_086034241.1, WP_086033071.1, WP_086034495.1, WP_086034496.1, WP_086034497.1, WP_086034498.1, WP_086034499.1, WP_086034555.1

Subsystem: Glutamate metabolism